One subsystem of AGORA2 Mucispirillum schaedleri ASF457, a genome-scale metabolic model of Mucispirillum schaedleri ASF457, version 2.01: 3 reactions and 2 genes.
Reactions are grouped by the subsystem they have in other AGORA2 strains.

reaction | equation | compartment | EC | gene rule | PMID
Oxaloacetate Decarboxylase | H+ + Oxaloacetate => CO2 + Pyruvate | cytoplasm | 1.1.1.38, 1.1.1.40, 4.1.1.-, 4.1.1.3 | N508_RS02360 | -
Isocitrate:NADP+ Oxidoreductase (Decarboxylating) Ec:1.1.1.42 | Isocitrate + NADP+ <=> oxalatosuccinate(3-) + H+ + NADPH | cytoplasm | 1.1.1.42 | N508_RS08025 | -
Oxalosuccinate:NADP+ Oxidoreductase (Decarboxylating) Ec:1.1.1.42 | oxalatosuccinate(3-) + H+ => 2-Oxoglutarate + CO2 | cytoplasm | 1.1.1.42 | N508_RS08025 | -

Subsystem: Unassigned